A KEGG organism pathway
Organism: Methylovorus sp. MP688 (Prokaryotes > Bacteria > Betaproteobacteria > Methylovorus)
Derived from the reference map by orthology, which does not show that the pathway is active here.

[Reactions]
- UDP-alpha-D-galactose <=> UDP-glucose. UDP-glucose <=> UDP-alpha-D-galactose (R00291, EC 5.1.3.2). Catalysed by UDP-glucose 4-epimerase: galE (MPQ_1825).
- alpha-D-Glucose <=> alpha-D-Glucose 6-phosphate. ATP + alpha-D-Glucose <=> ADP + alpha-D-Glucose 6-phosphate (R01786, EC 2.7.1.2). Catalysed by glucokinase: nagC (MPQ_1349).
- D-Glucose 1-phosphate <=> UDP-glucose. UTP + D-Glucose 1-phosphate <=> Diphosphate + UDP-glucose (R00289, EC 2.7.7.9). Catalysed by UTP--glucose-1-phosphate uridylyltransferase: galU (MPQ_1824).
- D-Glucose 1-phosphate <=> alpha-D-Glucose 6-phosphate (R00959, EC 5.4.2.2). Catalysed by phosphoglucomutase: pgm (MPQ_0865); phosphomannomutase / phosphoglucomutase: MPQ_0867.

Name of this pathway: Galactose metabolism - Methylovorus sp. MP688
KEGG pathway mep00052
Class: Metabolism > Carbohydrate metabolism
